EMBL GEMs Pseudobacteroides cellulosolvens ATCC 35603 DSM 2933: Pyrimidine metabolism
Organism: Pseudobacteroides cellulosolvens ATCC 35603 DSM 2933
4 reactions and 4 genes.
The model file names no subsystems; reactions are grouped by the subsystem or pathway that their identifiers have in BiGG, VMH, KEGG or MetaCyc, so a group may be only a fragment of its pathway.

1. DCMP deaminase (DCMPDA), EC 3.5.4.12
   DCMP + H+ + H2O <-> DUMP + Ammonium  (cytosol)
   Genes: WP_036936813.1

2. Nucleoside-triphosphatase (UTP) (NTP7), EC 3.6.1.5
   H2O + UTP -> H+ + Phosphate + UDP  (cytosol)
   Genes: WP_081926842.1

3. Pyrimidine-nucleoside phosphorylase (cytosine) (PYNP1), EC 2.4.2.2
   Cytosine + Alpha-D-Ribose 1-phosphate -> Cytidine + Phosphate  (cytosol)
   Genes: WP_036946182.1

4. Uridine kinase (ITP:Uridine) (URIK3), EC 2.7.1.48
   ITP + Uridine -> H+ + IDP + UMP  (cytosol)
   Genes: WP_036941849.1

Genes: WP_036936813.1, WP_081926842.1, WP_036946182.1, WP_036941849.1